EMBL GEMs Jiangella alkaliphila DSM 45079: NAD Metabolism
Organism: Jiangella alkaliphila DSM 45079
3 reactions and 2 genes.
The model file names no subsystems; reactions are grouped by the subsystem or pathway that their identifiers have in BiGG, VMH, KEGG or MetaCyc, so a group may be only a fragment of its pathway.

- ATP + Deamino-NAD+ + L-Glutamine + H2O → AMP + L-Glutamate + H+ + Nicotinamide adenine dinucleotide + Diphosphate in the cytosol. Nicotinate-mononucleotide adenylyltransferase (EC 6.3.5.1), encoded by WP_063932603.1.
- H2O + NMN → Phosphate + N Ribosylnicotinamide C11H15N2O5 in the cytosol. Nicotinamide ribonucleotide phosphohydrolase (EC 3.1.3.5), no gene assigned.
- Phosphate + N Ribosylnicotinamide C11H15N2O5 ⇌ H+ + Nicotinamide + Alpha-D-Ribose 1-phosphate in the cytosol. Purine nucleoside phosphorylase (EC 2.4.2.1), encoded by WP_046772179.1.

Genes: WP_063932603.1, WP_046772179.1